Csa03g031680 targets
Camelina sativa, PlantRegMap

Method: promoter motif matches that lie in conserved elements or pass the FunTFBS conservation filter

Targets with a functional binding site (FunTFBS) (1585):
Csa06g052670, Csa12g013510, Csa01g044850, Csa12g004320, Csa12g027860, Csa13g016480, Csa07g060080, Csa04g042980, Csa03g027560, Csa05g003050, Csa04g040720, Csa09g003020, Csa03g037490, Csa13g003700, Csa17g014730, Csa07g015980, Csa12g046790, Csa08g061790, Csa13g028260, Csa14g020830, Csa08g047250, Csa08g057910, Csa19g002560, Csa06g026370, Csa15g015200,
Csa11g030680, Csa06g012630, Csa17g010240, Csa19g005350, Csa16g037770, Csa09g039360, Csa08g006900, Csa15g013970, Csa17g005330, Csa14g035770, Csa18g042000, Csa09g088630, Csa01g010460, Csa11g102160, Csa11g003610, Csa16g050730, Csa20g024340, Csa08g006880, Csa02g075410, Csa11g032780, Csa13g010650, Csa05g083140, Csa01g030660, Csa12g016120, Csa11g011590,
Csa13g052820, Csa07g013610, Csa14g007530, Csa01g035770, Csa18g034310, Csa12g081550, Csa14g055750, Csa12g029400, Csa08g063520, Csa13g028690, Csa11g088380, Csa17g025300, Csa16g050090, Csa16g003990, Csa08g053670, Csa07g012480, Csa03g037690, Csa14g005150, Csa11g012370, Csa09g008790, Csa18g030740, Csa00669s050, Csa15g052640, Csa18g020820, Csa06g002780,
Csa09g009020, Csa14g020730, Csa15g008140, Csa03g050840, Csa06g034380, Csa17g022220, Csa00555s160, Csa11g005030, Csa07g008780, Csa18g028820, Csa17g022310, Csa03g017220, Csa07g043080, Csa05g009320, Csa11g030690, Csa06g037670, Csa11g034950, Csa09g084000, Csa12g012990, Csa01g021730, Csa04g034430, Csa19g020700, Csa20g034710, Csa11g091910, Csa09g078020,
Csa13g025800, Csa06g006280, Csa19g001320, Csa01g041530, Csa18g037010, Csa02g075480, Csa04g053960, Csa07g047810, Csa06g043580, Csa07g034340, Csa01g032400, Csa14g003070, Csa11g042940, Csa18g039910, Csa07g057070, Csa20g041130, Csa06g002230, Csa11g009660, Csa11g101250, Csa14g036790, Csa05g007330, Csa05g032100, Csa09g092260, Csa07g048450, Csa11g015940,
Csa11g100420, Csa19g013110, Csa06g037980, Csa12g009610, Csa18g037000, Csa02g074140, Csa17g051580, Csa11g010700, Csa17g001480, Csa06g019600, Csa20g057100, Csa06g043250, Csa19g012630, Csa08g043260, Csa16g032030, Csa13g020610, Csa12g045540, Csa03g061710, Csa10g012750, Csa14g025320, Csa09g090400, Csa01g008070, Csa12g028060, Csa12g055530, Csa11g020510,
Csa03g030170, Csa13g002750, Csa01g011620, Csa12g017240, Csa11g092670, Csa17g050150, Csa17g040790, Csa14g042440, Csa14g030850, Csa12g017410, Csa10g009820, Csa07g037300, Csa14g002780, Csa04g011080, Csa01g002380, Csa12g036780, Csa05g086090, Csa19g011330, Csa08g003150, Csa13g037860, Csa04g055180, Csa05g005540, Csa15g005760, Csa10g008880, Csa01g030490,
Csa19g052230, Csa20g018440, Csa12g057630, Csa17g025930, Csa11g070320, Csa11g018390, Csa13g056820, Csa08g058350, Csa09g092040, Csa04g055170, Csa11g081460, Csa17g020600, Csa19g010620, Csa02g067910, Csa04g029860, Csa20g003490, Csa06g049310, Csa15g008750, Csa17g020370, Csa12g060080, Csa12g053780, Csa09g087350, Csa08g018190, Csa20g024020, Csa17g019220,
Csa20g025880, Csa01g013500, Csa14g022220, Csa15g055360, Csa07g015350, Csa07g046790, Csa05g021380, Csa16g048190, Csa12g046780, Csa06g006090, Csa08g050540, Csa13g006420, Csa11g076990, Csa01g022900, Csa09g051150, Csa11g016640, Csa09g071260, Csa07g036050, Csa17g012190, Csa19g048490, Csa05g094370, Csa07g062630, Csa15g005600, Csa12g043040, Csa06g002940,
Csa11g008910, Csa11g091900, Csa07g054950, Csa13g022900, Csa11g012200, Csa06g053420, Csa19g014120, Csa06g031230, Csa17g069250, Csa20g058650, Csa09g064190, Csa16g020350, Csa00441s170, Csa08g050180, Csa16g002940, Csa11g104030, Csa19g006450, Csa09g050040, Csa11g020870, Csa13g009240, Csa09g068760, Csa06g022700, Csa04g036820, Csa01g006910, Csa19g005140,
PRL1, Csa11g008780, Csa03g032370, Csa03g061830, Csa06g018930, Csa16g037970, Csa15g006220, Csa13g054270, Csa05g018470, Csa05g044650, Csa15g008640, Csa17g045880, Csa13g034200, Csa08g060080, Csa17g095830, Csa16g030780, Csa10g027310, Csa14g002900, Csa19g043600, Csa14g038170, Csa10g049700, Csa02g006170, Csa01g006370, Csa07g033830, Csa10g042720,
Csa02g062100, Csa04g036250, Csa01g002780, Csa20g048800, Csa12g009580, Csa07g060090, Csa19g016640, Csa07g001800, Csa19g010670, Csa02g011170, Csa01g003610, Csa16g012470, Csa11g101390, Csa05g011410, Csa10g030480, Csa08g058810, Csa17g028540, Csa14g067760, Csa06g024230, Csa01g011910, Csa15g019500, Csa14g025450, Csa04g055550, Csa10g016680, Csa20g008250,
Csa12g078250, Csa08g005520, Csa04g038080, Csa18g022860, Csa17g095820, Csa04g052590, Csa06g043960, Csa11g089450, Csa09g075240, Csa04g002320, Csa08g024150, Csa14g060230, Csa12g003760, Csa14g027440, Csa11g064010, Csa05g003100, Csa06g033960, Csa05g067460, Csa13g010180, Csa03g058940, Csa10g012370, Csa01g012980, Csa06g006300, Csa04g053230, Csa18g023500,
Csa10g009730, Csa16g044780, Csa19g015980, Csa03g011670, Csa01g008320, Csa18g031570, Csa03g027570, Csa10g030040, Csa12g030140, Csa11g091220, Csa13g022910, Csa19g036400, Csa10g038620, Csa02g037210, Csa18g031630, Csa15g018980, Csa11g082620, Csa09g068920, Csa03g005220, Csa03g059170, Csa19g013370, Csa15g014190, Csa18g034340, Csa17g028530, Csa11g034310,
Csa03g048600, Csa12g022320, Csa06g033030, Csa06g033020, Csa07g011240, Csa18g020350, Csa17g022300, Csa04g035830, Csa17g034140, Csa03g019710, Csa13g007690, Csa17g016790, Csa13g013460, Csa12g055390, Csa09g080270, Csa19g040950, Csa04g045140, Csa05g002250, Csa11g013460, Csa03g062530, Csa11g090740, Csa12g025940, Csa07g046800, Csa08g054540, Csa11g104050,
Csa18g038290, Csa10g038580, Csa03g032390, Csa09g069760, Csa02g062390, Csa02g068110, Csa06g029090, Csa04g037790, SDRB, Csa13g021930, Csa02g062810, Csa17g042180, Csa16g043070, Csa09g052970, Csa20g005600, Csa11g033410, Csa02g033670, Csa13g013980, Csa14g007990, Csa02g049480, Csa17g025760, Csa03g031020, Csa06g031290, Csa17g013360, Csa13g007890,
Csa01g032260, Csa07g032480, Csa03g004750, Csa13g022000, Csa06g026500, Csa01g024640, Csa04g044600, Csa07g011230, Csa07g010220, Csa05g013990, Csa08g060060, Csa19g025290, Csa07g051840, Csa10g004380, Csa06g001210, Csa13g011810, Csa13g047060, Csa14g049460, Csa01g031830, Csa06g033300, Csa08g016040, Csa11g009440, Csa07g001750, Csa16g050750, Csa17g098680,
Csa17g019210, Csa04g036870, Csa20g012560, Csa09g087340, Csa09g086570, Csa05g014260, Csa01g038430, Csa05g021680, SOX, Csa15g078160, Csa05g007250, Csa11g078480, Csa06g001380, Csa04g043720, Csa13g057400, Csa01g022150, Csa11g101500, Csa04g033740, Csa19g017010, Csa18g010580, Csa03g019460, Csa18g016050, Csa06g007370, Csa12g025000, Csa18g018550,
Csa04g062350, Csa05g014710, Csa15g021690, Csa09g068640, Csa07g001760, Csa19g008540, Csa14g021380, Csa13g025150, Csa04g030920, Csa11g098830, Csa13g016250, Csa17g021260, Csa16g036160, Csa15g055690, Csa11g088990, Csa19g012830, Csa19g012200, Csa20g032070, Csa15g044530, Csa17g080590, Csa04g062360, Csa07g038510, Csa13g018570, Csa15g006020, Csa11g100410,
Csa12g061720, Csa04g065060, Csa01g002130, Csa11g091700, Csa16g037960, Csa16g018930, Csa19g026630, Csa08g055100, Csa06g020380, Csa17g003760, Csa11g013470, Csa11g001010, Csa20g082170, Csa13g039130, Csa11g080010, Csa08g001080, Csa15g003720, Csa03g019470, Csa05g034190, Csa06g021510, Csa10g004510, Csa04g065130, Csa02g076210, Csa04g049140, Csa01g035310,
Csa09g067510, Csa07g043090, Csa01g020360, Csa13g025740, Csa09g059320, Csa06g038550, Csa12g025830, Csa19g016880, Csa11g001030, Csa04g037500, Csa05g009330, Csa13g006400, Csa09g072510, Csa18g036970, Csa13g010150, Csa20g019000, Csa03g023910, Csa16g047350, Csa14g036780, Csa05g022790, Csa09g045350, Csa16g003570, Csa04g042890, Csa11g005060, Csa06g037530,
Csa10g029530, Csa09g083900, Csa14g038210, Csa08g050410, Csa13g021060, Csa07g002670, Csa17g030610, Csa17g094560, Csa13g002740, Csa02g075130, Csa13g024990, Csa19g005600, Csa03g036740, Csa04g002420, Csa02g037450, Csa03g034040, Csa06g024520, Csa14g032390, Csa01g002790, Csa01g007950, Csa03g028450, Csa20g051570, Csa08g040330, Csa10g009660, Csa01g033420,
Csa17g008120, Csa14g042850, Csa16g048610, Csa04g065810, Csa13g002140, Csa03g018610, Csa04g041400, Csa13g055470, Csa09g009790, Csa15g050290, Csa07g039270, Csa12g053660, Csa14g014000, Csa12g069690, Csa11g070530, Csa06g025820, Csa01g025600, Csa07g061460, Csa11g006940, Csa07g050680, Csa09g051470, Csa04g044660, Csa20g015980, Csa10g012930, Csa06g029110,
Csa04g066030, Csa17g072940, Csa19g023890, Csa05g092800, Csa19g017030, Csa01g031450, Csa17g025310, Csa01g030650, Csa16g001830, Csa01g012510, Csa20g024010, Csa05g030530, Csa12g011470, Csa08g055090, Csa07g011740, Csa14g055800, Csa18g040650, Csa01g010510, Csa15g002250, Csa11g003940, Csa05g092090, Csa15g006010, Csa15g026350, Csa20g035860, Csa16g047690,
Csa03g026650, Csa11g024250, Csa09g080830, Csa02g065470, Csa19g015570, Csa05g009880, Csa17g008170, Csa20g003790, Csa01g021190, Csa04g044650, Csa04g037640, Csa19g054180, Csa16g039230, Csa16g044160, Csa16g050720, Csa08g037360, Csa16g043080, Csa05g088820, Csa10g051660, Csa05g093590, Csa11g010740, Csa17g008180, Csa07g046640, Csa06g037680, Csa16g043500,
Csa10g017230, Csa11g030610, Csa09g005260, Csa18g002120, Csa08g042840, Csa09g086730, Csa11g041250, Csa19g007290, Csa10g004480, Csa16g055130, Csa08g023090, Csa18g038920, Csa14g032470, Csa10g046660, Csa09g003010, Csa04g028550, Csa02g075530, Csa05g092300, Csa20g002070, Csa03g030810, Csa20g015390, Csa10g020950, Csa09g087600, Csa16g006290, Csa12g017980,
Csa19g011870, Csa13g055900, Csa02g026880, Csa05g013980, Csa03g018830, Csa03g028780, Csa11g015950, Csa01g002340, Csa16g007720, Csa04g011440, Csa06g051240, Csa05g049760, Csa18g039680, Csa04g043100, Csa17g034850, Csa08g057810, Csa13g019030, Csa09g087510, Csa14g010860, Csa11g103680, Csa10g012940, Csa05g034530, Csa11g093570, Csa10g008790, Csa02g029580,
Csa20g071400, Csa02g006130, Csa15g056900, Csa07g053610, Csa05g016240, Csa16g046910, Csa13g016220, Csa12g017060, Csa07g038940, Csa09g071710, Csa08g043900, Csa11g104630, Csa17g080350, Csa03g010230, Csa04g011880, Csa10g040370, Csa17g067000, Csa01g012520, Csa06g038530, Csa05g003520, Csa06g052680, Csa15g008760, Csa11g017880, Csa01g020850, Csa03g036910,
Csa05g038150, Csa04g062580, Csa11g051190, Csa16g003410, Csa16g002470, Csa08g060360, Csa02g058410, Csa08g005720, Csa13g016560, Csa03g030370, Csa09g091740, Csa01g010690, Csa07g012070, Csa02g051280, Csa19g029020, Csa07g035800, Csa02g065480, Csa15g051590, Csa06g053250, Csa11g013280, Csa08g048980, Csa13g002710, Csa11g103410, Csa16g005600, Csa05g013220,
Csa09g048670, Csa06g031190, Csa17g097110, Csa05g005520, Csa19g021660, Csa05g035470, Csa05g047260, Csa19g016710, Csa19g010750, Csa02g075540, Csa16g046830, Csa13g053910, Csa09g052910, Csa11g103320, Csa05g012130, Csa18g040240, Csa13g057410, Csa20g005620, Csa12g025700, Csa19g006090, Csa00441s020, Csa20g077540, Csa13g026270, Csa15g014450, Csa01g039610,
Csa08g015140, Csa17g043650, Csa08g014720, Csa09g095260, Csa19g011020, Csa16g034240, Csa13g017260, Csa19g014610, Csa18g030160, Csa19g013940, Csa20g008330, Csa03g010460, Csa01g030850, Csa05g095190, Csa11g008930, Csa03g019920, Csa17g092610, Csa13g016230, Csa13g021380, Csa16g036300, Csa20g071410, Csa14g034740, Csa14g034520, Csa08g058600, Csa12g079760,
Csa16g030410, Csa01g014160, Csa16g050120, Csa15g002430, Csa07g007860, Csa08g017590, Csa06g052040, Csa15g010760, Csa15g015190, Csa18g031400, Csa07g001810, Csa03g002800, Csa11g018090, Csa09g072530, Csa16g051000, Csa07g036720, Csa08g015500, Csa19g024480, Csa03g041510, Csa08g054140, Csa19g001040, Csa04g056030, Csa16g043840, Csa16g044150, Csa06g047500,
Csa16g045150, Csa20g025730, Csa14g018790, Csa16g051670, Csa02g072080, Csa07g059560, Csa13g053040, Csa04g002340, Csa10g010750, Csa12g016290, Csa14g020400, Csa02g071900, Csa10g039900, Csa01g008060, Csa08g028290, Csa09g068780, Csa09g042710, Csa11g041240, Csa05g072120, Csa12g004330, Csa14g069220, Csa01g044830, Csa19g018770, Csa19g029030, Csa03g023790,
BTF3, Csa03g017480, Csa03g023900, Csa10g018790, Csa16g026930, Csa18g029580, Csa15g010970, Csa18g034090, Csa14g042540, Csa17g022320, Csa19g016040, Csa16g045350, Csa11g102390, Csa11g100380, Csa10g011680, Csa03g004480, Csa11g032620, Csa15g012870, Csa02g059020, Csa03g055410, Csa03g009650, Csa03g055470, Csa02g070100, Csa15g010100, Csa03g055520,
Csa06g038310, Csa08g006970, Csa15g002820, Csa08g016030, Csa19g013170, Csa09g096020, Csa11g017430, Csa04g028640, Csa01g013940, Csa15g016620, Csa10g009940, Csa06g052530, Csa11g011220, Csa17g049980, Csa11g093580, Csa13g011860, Csa05g034500, Csa11g099170, Csa06g026680, Csa03g058410, Csa12g015950, Csa02g020380, Csa06g052120, Csa12g022640, Csa04g053260,
Csa06g050660, Csa05g011530, Csa14g038390, Csa07g040420, Csa07g052290, Csa07g010560, Csa04g049750, Csa02g004520, Csa09g086090, Csa11g104840, Csa13g028880, Csa08g015460, Csa16g057070, Csa18g021930, Csa02g075850, Csa11g043050, Csa03g028370, Csa04g063340, Csa15g074340, Csa03g014640, Csa02g032220, Csa11g019380, Csa12g004640, Csa19g036530, Csa04g063330,
Csa08g053100, Csa11g064880, Csa10g012120, Csa04g016720, Csa02g070870, Csa15g015720, Csa08g028280, Csa10g002790, Csa04g051580, Csa16g018130, Csa11g033420, Csa09g011280, Csa15g071930, Csa08g010990, Csa06g048550, Csa07g011820, Csa03g037170, Csa11g085280, Csa19g012190, Csa05g062160, Csa13g010110, Csa06g041330, Csa16g031540, Csa16g027980, Csa17g003690,
Csa09g022880, Csa10g003490, Csa10g016400, Csa04g053270, Csa17g021590, Csa20g026870, Csa15g014200, Csa07g052490, Csa07g052540, Csa18g002130, Csa01g004870, Csa19g010760, Csa14g020130, Csa06g031060, Csa18g014300, Csa03g023300, Csa14g014930, Csa17g003620, Csa02g076690, Csa04g046770, Csa01g035980, Csa17g078700, Csa15g011080, Csa04g053250, Csa02g039400,
Csa06g050520, Csa13g020330, Csa04g055190, Csa14g009230, Csa19g024490, Csa15g018400, Csa09g064200, Csa07g039770, Csa01g043920, Csa15g011290, Csa18g030640, Csa07g062640, Csa11g034850, Csa12g069750, Csa11g082610, Csa20g015320, Csa01g025400, Csa14g015680, Csa04g028540, Csa06g021500, Csa15g031660, Csa15g038110, Csa16g003550, Csa13g021190, Csa06g044820,
Csa13g023110, Csa11g003780, Csa17g035580, Csa09g009870, Csa16g049320, Csa02g071240, Csa03g020170, Csa07g061330, Csa01g011810, Csa02g062860, Csa05g008900, Csa20g003500, Csa03g009990, Csa05g011060, Csa04g053950, Csa17g088220, Csa05g037000, Csa20g032930, SHW1, Csa04g009960, Csa11g051180, Csa11g102700, Csa14g042640, Csa13g056810, Csa02g072070,
Csa06g033220, Csa16g039220, Csa02g073480, Csa08g001070, Csa19g024890, Csa07g062710, Csa10g044680, Csa16g052120, Csa15g075610, Csa04g018600, Csa19g036510, Csa12g074770, Csa04g034080, Csa05g014600, Csa14g020820, Csa15g060810, Csa14g025410, Csa17g001680, Csa03g020470, Csa03g001300, Csa04g002890, Csa01g013790, Csa17g094050, Csa11g019200, Csa01g019080,
Csa17g030670, Csa03g047110, Csa20g002880, Csa13g011270, Csa15g010720, Csa04g019730, Csa11g058810, Csa05g017880, Csa12g025490, Csa17g021760, Csa20g025890, Csa02g008000, Csa12g008690, Csa01g034870, Csa13g006190, Csa07g061470, Csa09g072900, Csa02g001120, Csa19g016620, Csa16g030720, Csa09g050380, Csa16g041550, Csa07g053100, SCPL43, Csa01g016300,
Csa16g002030, Csa08g061710, Csa11g025950, Csa11g071030, Csa06g049680, Csa16g035980, Csa04g002260, Csa03g020940, Csa11g067980, Csa03g025410, Csa14g041860, Csa03g006360, Csa01g009150, Csa06g030730, Csa05g053560, Csa19g020420, Csa12g053770, Csa10g021860, Csa19g014110, Csa10g024660, Csa08g039140, Csa08g017850, Csa13g054030, Csa04g040250, Csa14g043180,
Csa20g082180, Csa17g007270, Csa01g011590, Csa18g040300, Csa18g018810, Csa14g022010, Csa03g046770, Csa06g022690, Csa17g054270, Csa07g003420, Csa16g044770, Csa14g036880, Csa10g030050, Csa11g084900, Csa08g013750, Csa03g026980, Csa18g020130, Csa15g001500, Csa04g008430, Csa11g020350, Csa07g016760, Csa10g036000, Csa12g079570, Csa03g030180, Csa05g089520,
Csa12g017230, Csa10g011510, Csa13g020540, Csa16g035420, Csa16g001820, Csa20g051600, Csa08g061800, Csa20g055630, Csa01g030480, Csa05g041400, Csa17g094090, Csa14g010850, Csa19g027500, Csa12g018030, Csa09g097010, Csa06g002920, Csa10g007440, Csa03g033690, Csa19g014350, Csa19g026130, Csa08g001060, Csa19g011540, Csa03g053790, Csa16g003710, Csa18g005510,
Csa06g050510, Csa16g007280, Csa09g052300, Csa17g021430, Csa04g030800, Csa13g001810, Csa18g024480, Csa12g036770, Csa19g036420, Csa08g042830, Csa14g035150, Csa13g056540, Csa18g039690, Csa20g016730, Csa06g016800, Csa08g053660, Csa11g099920, Csa04g033460, Csa09g066130, Csa03g017590, Csa20g028630, Csa09g062320, Csa19g017020, Csa14g036480, Csa12g029760,
Csa07g015360, Csa04g042920, Csa17g048850, Csa04g052270, Csa04g057760, Csa18g021940, Csa08g060460, Csa14g041760, Csa13g028410, Csa19g006190, Csa09g059020, Csa17g071080, Csa05g002130, Csa16g001590, Csa14g049260, Csa16g016560, Csa02g074000, Csa20g021530, Csa06g052220, Csa03g032490, Csa17g094500, Csa14g069150, Csa06g022150, Csa14g044250, Csa12g049690,
Csa12g083780, Csa08g015510, Csa14g032720, Csa20g068960, Csa03g009640, Csa10g007240, Csa08g022850, Csa02g026430, Csa12g075160, Csa14g020300, Csa06g025180, Csa13g003340, Csa05g006250, Csa10g009430, Csa01g012920, Csa08g057260, Csa05g092050, Csa10g019470, Csa19g013230, Csa05g003740, Csa11g012210, Csa20g008390, Csa05g009110, Csa06g037520, Csa10g044880,
Csa15g035960, Csa20g038180, Csa10g036220, Csa14g006160, Csa12g003120, Csa06g048310, Csa16g041360, Csa12g026090, Csa03g012550, Csa11g073820, Csa15g020340, Csa06g029730, Csa17g055770, Csa13g013420, Csa01g044150, Csa10g028440, Csa19g048330, Csa06g003000, Csa16g052010, Csa11g041260, Csa14g023730, Csa04g038780, Csa05g018540, Csa13g053940, Csa14g017360,
Csa02g075680, Csa13g048480, Csa10g011350, Csa01g021620, Csa19g031610, Csa13g030380, Csa06g016810, Csa09g078470, Csa19g016630, Csa13g008110, Csa01g004770, Csa01g010370, Csa17g053050, Csa10g033050, Csa08g053820, Csa19g011700, Csa07g053350, Csa05g016610, Csa10g008580, Csa09g005270, Csa14g036570, Csa04g054760, Csa10g033060, Csa17g053060, Csa06g021490,
Csa05g012620, Csa03g027360, Csa05g014690, Csa15g010980, Csa15g079870, Csa15g050300, Csa14g020550, Csa19g001030, Csa19g049260, Csa07g064130, Csa04g030810, Csa04g056020, Csa11g084630, Csa18g040630, Csa01g009520, Csa09g071200, Csa07g043030, Csa13g002720, Csa05g086100, Csa08g010810, Csa17g025920, Csa07g004780, Csa11g013860, Csa12g045500, Csa19g013300,
Csa03g011230, Csa00669s110, Csa11g097200, Csa03g061060, Csa12g026050, Csa03g006240, Csa18g031690, Csa20g021940, Csa03g014480, Csa17g071540, Csa04g042900, Csa01g030790, Csa06g023030, Csa13g013470, Csa05g080000, Csa13g013970, Csa07g060390, Csa18g031390, Csa09g086770, Csa13g002730, Csa10g012560, Csa19g013950, Csa14g001230, Csa06g051080, Csa12g069770,
Csa17g035590, Csa20g003750, Csa17g026860, Csa09g068750, Csa14g034530, Csa02g065450, Csa14g017950, Csa13g002670, Csa11g064160, Csa06g041270, Csa13g030670, Csa13g002690, Csa14g025330, Csa04g002950, Csa04g011450, Csa05g018780, Csa09g048000, Csa10g009720, Csa17g084460, Csa08g044620, Csa15g032030, Csa09g078520, Csa03g020460, Csa01g002680, Csa01g040090,
Csa10g017810, Csa09g079540, Csa11g027820, Csa07g002020, Csa16g030440, Csa19g048800, Csa17g011260, Csa08g009760, Csa09g086560, Csa04g053970, Csa15g058680, Csa17g022670, Csa03g021700, Csa11g092230, Csa17g003920, Csa09g061080, Csa03g001310, Csa19g043650, Csa01g036360, Csa06g031210, Csa08g013760, Csa07g050210, Csa10g016620, Csa14g055280, Csa12g042460,
Csa15g019550, Csa07g003970, Csa09g009800, Csa17g045960, Csa01g032410, Csa13g025750, Csa10g017360, Csa04g054790, Csa08g050560, Csa01g008820, Csa01g030390, Csa02g043520, Csa04g061940, Csa10g017370, Csa13g055940, Csa18g034730, Csa06g041280, Csa14g030860, Csa07g060110, Csa09g092730, Csa18g042400, Csa09g059010, Csa20g008380, Csa20g020980, Csa12g079360,
Csa05g012320, Csa01g043840, Csa16g022880, Csa06g049340, Csa19g054290, Csa11g094810, Csa11g088450, Csa01g022200, Csa14g031960, Csa07g058420, Csa04g049670, Csa14g007620, Csa09g088980, Csa11g093850, Csa17g055780, Csa19g004650, Csa07g052500, Csa06g026200, Csa02g001940, Csa03g017790, Csa08g058800, Csa01g001470, Csa07g051830, Csa03g037180, Csa08g008280,
Csa16g016720, LSMT-L, Csa04g049680, Csa00441s030, Csa03g034720, Csa11g104720, Csa18g033230, Csa06g019120, Csa04g002300, Csa14g001950, Csa15g023990, Csa03g015020, Csa20g025720, Csa10g032590, Csa00639s070, Csa01g044950, Csa19g017220, Csa15g023890, Csa19g014340, Csa19g054190, Csa15g002200, Csa14g054810, Csa19g021700, Csa10g008150, Csa05g091590,
Csa11g014120, Csa02g062820, Csa14g007610, Csa03g015380, Csa16g001760, Csa05g015130, Csa16g052130, Csa18g030420, Csa11g099490, Csa03g034970, Csa08g053810, Csa13g008160, Csa04g039440, Csa09g007170, Csa01g033280, Csa15g011300, Csa11g074710, Csa17g094490, Csa04g034090, Csa17g078690, Csa14g064390, Csa20g006920, Csa16g004410, Csa06g015280, Csa17g071620,
Csa05g085820, Csa17g069390, Csa13g025790, Csa18g038250, Csa16g007270, Csa07g005090, Csa17g043100, Csa14g017970, Csa18g003380, Csa11g020140, Csa05g034170, Csa04g052500, Csa02g005120, Csa01g013920, Csa05g095170, Csa20g038990, Csa13g003090, Csa03g029230, Csa05g014850, Csa12g053650, Csa08g005840, Csa10g021870, Csa11g023700, Csa05g083390, Csa20g023280,
Csa14g038160, Csa00753s030, Csa15g017500, Csa02g075870, Csa09g050050, Csa07g056530, Csa17g019780, Csa15g003750, Csa08g048560, Csa11g101770, Csa19g013030, Csa17g043600, Csa04g009400, Csa15g009510, Csa04g026030, Csa11g091160, Csa15g009050, Csa03g010450, Csa19g015560, Csa14g018910, Csa11g065340, Csa13g047490, Csa15g011060, Csa02g011070, Csa17g088230,
Csa19g005150, Csa09g076060, Csa17g051740, Csa17g080580, Csa05g076250, Csa11g083330, Csa15g026850, Csa17g019050, Csa16g030730, Csa01g032310, Csa13g002700, Csa07g028050, Csa03g053800, Csa13g010640, Csa00474s100, Csa08g050380, Csa08g061780, Csa02g035560, Csa06g046850, Csa20g009760, Csa07g062220, Csa19g013310, Csa04g028630, Csa01g020450, Csa12g022400,
Csa06g022730, Csa03g009740, Csa17g024480, Csa06g046990, Csa15g056810, Csa17g042140, Csa18g036090, Csa10g024920, Csa08g049800, Csa20g019280, Csa03g011240, Csa06g039250, Csa16g037820, Csa08g063290, Csa03g011280, Csa05g092850, Csa09g007000, Csa15g071710, Csa04g002880, Csa07g011510, Csa12g011360, Csa17g072720, Csa17g034610, Csa20g038540, Csa07g057260,
Csa11g103700, Csa14g064780, Csa10g049180, Csa10g030140, Csa18g009420, Csa08g005810, Csa14g042840, Csa20g002860, Csa07g035760, Csa05g002070, Csa16g020390, Csa12g025770, Csa14g006100, Csa02g067530, Csa16g043490, Csa13g036320, Csa06g027250, Csa04g036130, Csa05g014610, Csa10g050350, Csa19g024810, Csa19g033540, Csa01g011600, Csa07g050220, Csa13g007680,
Csa11g018790, Csa12g033930, Csa20g038000, Csa11g059350, Csa07g047650, Csa04g047810, Csa14g031710, Csa12g061600, Csa13g012150, Csa05g034540
